Acetoin degradation in Virgibacillus indicus

Class: Ketone degradation. Proteins placed by automatic annotation (unreviewed entries).

Other members. Genes: CIL03_00690 (A0A265ND07)
